# Pertussis - Nitrosospira sp. NRS527
KEGG pathway niz05133
Organism: Nitrosospira sp. NRS527 (Prokaryotes > Bacteria > Betaproteobacteria > Nitrosospira)
Derived from the reference map by orthology, which does not show that the pathway is active here.
Class: Human Diseases > Infectious disease: bacterial

Genes
  NNRS527_02448: Outer membrane protein TolC [K12340]
